Organism: Tetragenococcus halophilus subsp. halophilus. Proteins placed by automatic annotation (unreviewed entries).

Sub-pathway: (S)-malate from fumarate
Step 1 of 1: fumarate hydratase (EC 4.2.1.2). Genes: fumC (TEHN7118_0730, A0A2H6CSI4)
  (S)-malate = fumarate + H2O [RHEA:12460]

Pathway: tricarboxylic acid cycle (carbohydrate metabolism) in Tetragenococcus halophilus subsp. halophilus.
